Organism: Sphaerochaeta pleomorpha str. Grapes. Proteins placed by automatic annotation (unreviewed entries).

Member: aldose 1-epimerase (EC 5.1.3.3). Genes: SpiGrapes_3024 (G8QYC6)
  alpha-D-glucose = beta-D-glucose [RHEA:10264]

Pathway: hexose metabolism (carbohydrate metabolism) in Sphaerochaeta pleomorpha str. Grapes.
